# PCDHB12
Organism: Macaca mulatta

Ligands in cell-cell communication lists:
- PCDHB12: listed by ConnectomeDB2025; inferred from the human pair; PMID 25171406